Organism: Xenopus tropicalis

Receptors in cell-cell communication lists:
igdcc3: listed by ConnectomeDB2025; inferred from the human pair; PMID 32822567, 37398498
igdcc4: listed by ConnectomeDB2025; inferred from the human pair; PMID 32822567, 37398498
prtg: listed by ConnectomeDB2025; inferred from the human pair; PMID 32822567, 37398498

Ligand: wfikkn2